Organism: Thermodesulfobium acidiphilum. Proteins placed by automatic annotation (unreviewed entries).

Sub-pathway: FMN from riboflavin (ATP route)
Step 1 of 1: riboflavin kinase (EC 2.7.1.26); FAD synthase (EC 2.7.7.2). Genes: TDSAC_0580 (A0A2R4VZQ6)
  riboflavin + ATP = FMN + ADP + H(+) [RHEA:14357]
  FMN + ATP + H(+) = FAD + diphosphate [RHEA:17237]

Pathway: FMN biosynthesis (cofactor biosynthesis) in Thermodesulfobium acidiphilum.
